Deinococcus radiodurans BNK-50
==============================

Carbohydrate-active enzymes of this genome, by CAZy family (locus or protein name [GenBank protein]).
Taxonomy ID: 1299
Lineage: cellular organisms; Bacteria; Thermotogati; Deinococcota; Deinococci; Deinococcales; Deinococcaceae; Deinococcus
Glycoside Hydrolases (GH) in 18 proteins; GlycosylTransferases (GT) in 22 proteins; Carbohydrate Esterases (CE) in 2 proteins; Carbohydrate-Binding Modules (CBM) in 11 proteins

GH1
  HAV23_14030 (fragment) [QIP30572.1]
GH3
  HAV23_09595 (NagZ) [QIP30176.1]
GH13
  HAV23_07595 [QIP29042.1]
  HAV23_10240 [QIP29485.1]
  HAV23_13085 (TreS) [QIP29965.1]
  HAV23_08635 [QIP29225.1]
  HAV23_05200 (TreY) [QIP28643.1]
  HAV23_09795 [QIP29408.1]
GH19
  HAV23_14120 [QIP30384.1]
GH26
  HAV23_04570 [QIP28535.1]
GH77
  HAV23_11055 (MalQ) [QIP29619.1]
GH133
  HAV23_03835 [QIP28419.1]
GH166
  HAV23_06455 [QIP28861.1]
GH191
  HAV23_06450 [QIP28860.1]
GT1
  HAV23_14935 [QIP30521.1]
GT2
  HAV23_14530 [QIP30459.1]
  HAV23_08330 [QIP29171.1]
  HAV23_14535 [QIP30460.1]
  HAV23_09060 [QIP29294.1]
  HAV23_03345 [QIP28337.1]
  HAV23_13295 [QIP30251.1]
GT4
  HAV23_10655 (BshA) [QIP29552.1]
  HAV23_14725 [QIP30488.1]
  HAV23_14525 [QIP30458.1]
  HAV23_05105 [QIP28625.1]
  HAV23_09065 [QIP29295.1]
  HAV23_07260 [QIP28985.1]
  HAV23_14520 [QIP30457.1]
  HAV23_06490 [QIP28865.1]
GT5
  HAV23_05885 [QIP28765.1]
GT26
  HAV23_11090 [QIP29626.1]
GT28
  HAV23_06050 (MurG) [QIP28791.1]
  HAV23_08310 [QIP29167.1]
GT35
  HAV23_00640 [QIP27894.1]
GT51
  HAV23_09985 [QIP29438.1]
GT119
  HAV23_02165 [QIP28145.1]
CE4
  HAV23_08315 [QIP29168.1]
  HAV23_10890 [QIP29591.1]
CBM41+CBM41+CBM48+GH13
  HAV23_04905 (PulA) [QIP28591.1]
CBM48+GH13
  HAV23_04205 (GlgX) [QIP28477.1]
  HAV23_05205 (TreZ) [QIP28644.1]
CBM50
  HAV23_07365 [QIP29003.1]
  HAV23_07160 [QIP28970.1]
  HAV23_11625 [QIP29717.1]
CBM50+CBM50
  HAV23_09560 [QIP29368.1]
CBM50+CBM50+CBM50
  HAV23_01140 [QIP27967.1]
CBM50+CBM50+CBM50+CBM50+CBM50+CBM50
  HAV23_07475 [QIP29023.1]
CBMnc+GH13
  HAV23_12140 [QIP29803.1]